TNFRSF10B: predicted functional interactions
Reactome functional interaction network. Organism: Homo sapiens.

- TNFRSF10B has a predicted functional interaction (classifier score) with DIABLO (0.88), FFAR1 (0.89), IFNGR1 (0.89), IL1R1 (0.89), LTBR (0.92), TNFRSF10C (0.92), TNFRSF1A (0.93).